Response to Drought

Organism: Quercus suber
Source: Plant Reactome R-QSU-9623744

Inferred computationally, by protein orthology, from the curated rice pathway; names of forms and residue numbers follow that pathway's proteins.

Part of: Responses to stimuli: abiotic stimuli and stresses
Child pathways:
- HSFA7/ HSFA6B-regulatory network-induced by drought and ABA.
- Abscisic acid (ABA) mediated signaling

Genes (sub-pathways included) (11): LOC112002222, gene-CFP56_22617, gene-CFP56_29594, gene-CFP56_34538, gene-CFP56_35991, gene-CFP56_49179, gene-CFP56_56398, gene-CFP56_60814, gene-CFP56_65662, gene-CFP56_66289, gene-CFP56_69193